Organism: Candidatus Accumulibacter adjunctus. Proteins placed by automatic annotation (unreviewed entries).

Member: cysteine desulfurase (EC 2.8.1.7). Genes: iscS (AW08_00694, A0A011PR92)
  (sulfur carrier)-H + L-cysteine = (sulfur carrier)-SH + L-alanine [RHEA:43892]

Pathway: iron-sulfur cluster biosynthesis (cofactor biosynthesis) in Candidatus Accumulibacter adjunctus.
